KBase model GCF_000299115.1: Transport, Inner Membrane
Organism: alpha proteobacterium HIMB59
16 reactions and 38 genes.
The model file names no subsystems; reactions are grouped by the subsystem or pathway that their identifiers have in BiGG, VMH, KEGG or MetaCyc, so a group may be only a fragment of its pathway.

- H2O [cytosol] + ATP [cytosol] + Glycerol-3-phosphate [extracellular space] -> ADP [cytosol] + Phosphate [cytosol] + H+ [cytosol] + Glycerol-3-phosphate [cytosol]. ATP phosphohydrolase (glycerol-3-phosphate-importing) (EC 3.6.3.20, 7.6.2.j), encoded by (HIMB59_RS01185 and HIMB59_RS02655 and HIMB59_RS05590) or HIMB59_RS05570 or (HIMB59_RS05580 and HIMB59_RS05585) or (HIMB59_RS05575 and HIMB59_RS02640).
- H2O [cytosol] + ATP [cytosol] + L-Leucine [extracellular space] -> ADP [cytosol] + Phosphate [cytosol] + H+ [cytosol] + L-Leucine [cytosol]. nonpolar-amino-acid-transporting ATPase (EC 3.6.3.22), encoded by (HIMB59_RS05935 and HIMB59_RS04595) or HIMB59_RS05950 or (HIMB59_RS05945 and HIMB59_RS04605) or (HIMB59_RS05930 and HIMB59_RS04600) or (HIMB59_RS04610 and HIMB59_RS05940) or HIMB59_RS04585.
- L-Arginine [extracellular space] + Ornithine [cytosol] <-> L-Arginine [cytosol] + Ornithine [extracellular space]. arginine/ornithine antiporter, encoded by HIMB59_RS05465.
- H2O [cytosol] + ATP [cytosol] + L-Histidine [extracellular space] -> ADP [cytosol] + Phosphate [cytosol] + H+ [cytosol] + L-Histidine [cytosol]. ATP phosphohydrolase (polar-amino-acid-importing) (EC 3.6.3.21), encoded by HIMB59_RS01595 or HIMB59_RS01575.
- H2O [cytosol] + ATP [cytosol] + Spermidine [extracellular space] -> ADP [cytosol] + Phosphate [cytosol] + H+ [cytosol] + Spermidine [cytosol]. spermidine transport via ABC system (EC 3.6.3.31), encoded by HIMB59_RS05605 and HIMB59_RS05615 and HIMB59_RS00040 and HIMB59_RS00050 and HIMB59_RS00045 and HIMB59_RS05610 and HIMB59_RS05600.
- H2O [cytosol] + ATP [cytosol] + Putrescine [extracellular space] -> ADP [cytosol] + Phosphate [cytosol] + H+ [cytosol] + Putrescine [cytosol]. putrescine transport via ABC system (EC 3.6.3.31), encoded by HIMB59_RS05605 and HIMB59_RS05615 and HIMB59_RS00050 and HIMB59_RS00040 and HIMB59_RS00045 and HIMB59_RS05610 and HIMB59_RS05600.
- H2O [cytosol] + ATP [cytosol] + L-Aspartate [extracellular space] -> ADP [cytosol] + Phosphate [cytosol] + L-Aspartate [cytosol] + H+ [cytosol]. ATP phosphohydrolase (polar-amino-acid-importing) (EC 3.6.3.21), encoded by HIMB59_RS00425 and HIMB59_RS00420 and HIMB59_RS00415.
- H2O [cytosol] + ATP [cytosol] + L-Glutamate [extracellular space] -> ADP [cytosol] + Phosphate [cytosol] + L-Glutamate [cytosol] + H+ [cytosol]. ATP phosphohydrolase (polar-amino-acid-importing) (EC 3.6.3.21), encoded by HIMB59_RS00420 and HIMB59_RS00425 and HIMB59_RS00415.
- H2O [cytosol] + ATP [cytosol] + BET [extracellular space] -> ADP [cytosol] + Phosphate [cytosol] + H+ [cytosol] + BET [cytosol]. Glycine betaine transport via ABC system (EC 3.A.1.12.-), encoded by (HIMB59_RS00650 and HIMB59_RS06630) or (HIMB59_RS00640 and HIMB59_RS06635 and HIMB59_RS06685).
- H2O [cytosol] + ATP [cytosol] + L-Proline [extracellular space] -> ADP [cytosol] + Phosphate [cytosol] + H+ [cytosol] + L-Proline [cytosol]. nonpolar-amino-acid-transporting ATPase (EC 3.6.3.22), encoded by (HIMB59_RS00650 and HIMB59_RS06630) or (HIMB59_RS00640 and HIMB59_RS06635 and HIMB59_RS06685).
- H2O [cytosol] + ATP [cytosol] + D-Ribose [extracellular space] -> ADP [cytosol] + Phosphate [cytosol] + H+ [cytosol] + D-Ribose [cytosol]. monosaccharide-transporting ATPase (EC 3.6.3.17), encoded by HIMB59_RS03295.
- H2O [cytosol] + ATP [cytosol] + L-Isoleucine [extracellular space] -> ADP [cytosol] + Phosphate [cytosol] + H+ [cytosol] + L-Isoleucine [cytosol]. nonpolar-amino-acid-transporting ATPase (EC 3.6.3.22), encoded by (HIMB59_RS05935 and HIMB59_RS04595) or HIMB59_RS05950 or (HIMB59_RS05945 and HIMB59_RS04605) or (HIMB59_RS05930 and HIMB59_RS04600) or (HIMB59_RS04610 and HIMB59_RS05940).
- H2O [cytosol] + ATP [cytosol] + L-Valine [extracellular space] -> ADP [cytosol] + Phosphate [cytosol] + H+ [cytosol] + L-Valine [cytosol]. nonpolar-amino-acid-transporting ATPase (EC 3.6.3.22), encoded by (HIMB59_RS05935 and HIMB59_RS04595) or HIMB59_RS05950 or (HIMB59_RS05945 and HIMB59_RS04605) or (HIMB59_RS05930 and HIMB59_RS04600) or (HIMB59_RS04610 and HIMB59_RS05940).
- H2O [cytosol] + ATP [cytosol] + Thiamin [extracellular space] -> ADP [cytosol] + Phosphate [cytosol] + H+ [cytosol] + Thiamin [cytosol]. thiamine transport via ABC system (EC 7.6.2.p), encoded by HIMB59_RS06725.
- Mn2+ [extracellular space] + H+ [extracellular space] -> Mn2+ [cytosol] + H+ [cytosol]. manganese transport in via proton symport (EC 2.A.55.-.-), no gene assigned.
- D-Glucose [extracellular space] + Phosphoenolpyruvate [cytosol] -> Pyruvate [cytosol] + D-glucose-6-phosphate [cytosol]. D-glucose transport via PEP:Pyr PTS, no gene assigned.

Genes: HIMB59_RS01185, HIMB59_RS02655, HIMB59_RS05590, HIMB59_RS05570, HIMB59_RS05580, HIMB59_RS05585, HIMB59_RS05575, HIMB59_RS02640, HIMB59_RS05935, HIMB59_RS04595, HIMB59_RS05950, HIMB59_RS05945, HIMB59_RS04605, HIMB59_RS05930, HIMB59_RS04600, HIMB59_RS04610, HIMB59_RS05940, HIMB59_RS04585, HIMB59_RS05465, HIMB59_RS01595, HIMB59_RS01575, HIMB59_RS05605, HIMB59_RS05615, HIMB59_RS00040, HIMB59_RS00050, HIMB59_RS00045, HIMB59_RS05610, HIMB59_RS05600, HIMB59_RS00425, HIMB59_RS00420, HIMB59_RS00415, HIMB59_RS00650, HIMB59_RS06630, HIMB59_RS00640, HIMB59_RS06635, HIMB59_RS06685, HIMB59_RS03295, HIMB59_RS06725